Organism: Rattus norvegicus (translated from human by orthology)

Regulation collected from pathway and interaction resources:
- A0A0G2JSI8 regulates transcription of [this gene product] [HTRIdb; PMID 20610535]
- E2f4 regulates transcription of [this gene product] [HTRIdb; PMID 17531812]
- Nr1i2 (Nuclear receptor subfamily 1 group I member 2) induces transcription of [this gene product] [HTRI, HTRIdb, DoRothEA confidence D; PMID 19129222]
- Binding partners, no direction known: Prtfdc1 [HPRD, HuRI, IntAct, SPIKE; PMID 16189514, 25416956, 31515488, 32296183, 17145710]

Target: A6K4N6
Identifier: A6K4N6